MapMan bin: Protein modification > glycosylation > O-linked glycosylation > hydroxyproline O-linked glycosylation > hydroxyproline-O-arabinosyltransferase (HPAT)
Species: Vaccinium macrocarpon
Database: MapMan bin assignment (PLAZA 5.0)
Identifier: 18.1.2.1.1
Parent bin: Protein modification > glycosylation > O-linked glycosylation > hydroxyproline O-linked glycosylation

Genes assigned to this bin (2):
- vmacro13755
- vmacro22578
